# Chromatin organisation > histone chaperone activities > HIRA histone chaperone complex > component UBN

Organism: Capsicum annuum
Source: MapMan bin assignment (PLAZA 5.0)

Genes assigned to this bin (1):
- CAN.G716.6

Identifier: 12.2.3.2
Parent bin: Chromatin organisation > histone chaperone activities > HIRA histone chaperone complex
